# Cell wall organisation > cutin and suberin > cuticular lipid formation > alkane-forming pathway

Organism: Ananas comosus
Source: MapMan bin assignment (PLAZA 5.0)

Cell wall organisation > cutin and suberin > cuticular lipid formation > alkane-forming pathway > CER1-CER3 alkane-forming complex (13):
- Aco007554
- Aco008234
- Aco010377
- Aco011594
- Aco012099
- Aco030299
- LOC109709294 (NADH--cytochrome b5 reductase 1-like)
- LOC109712276 (cytochrome b5)
- LOC109713749 (protein ECERIFERUM 1-like)
- LOC109722803 (cytochrome b5-like)
- LOC109723506 (cytochrome b5)
- LOC109728427 (NADH--cytochrome b5 reductase 1-like)
- LOC109729060 (protein ECERIFERUM 1-like)

Identifier: 21.9.1.7
Parent bin: Cell wall organisation > cutin and suberin > cuticular lipid formation
Child terms with annotated genes: Cell wall organisation > cutin and suberin > cuticular lipid formation > alkane-forming pathway > CER1-CER3 alkane-forming complex (13)
